Protein glycosylation in Corynebacterium sanguinis

Class: Protein modification. Proteins placed by automatic annotation (unreviewed entries).

Other members. Genes: H0H28_08905 (A0A838WXG0)
